Organism: Oryza sativa ssp. indica
Source: MapMan bin assignment (PLAZA 5.0)

Genes assigned to this bin (3):
- OsR498G0917756100.01
- OsR498G0917757400.01
- OsR498G0917757800.01

MapMan bin: Protein biosynthesis > ribosome biogenesis > large ribosomal subunit (LSU) > LSU proteome > component RPL32
Identifier: 17.1.2.1.33
Parent bin: Protein biosynthesis > ribosome biogenesis > large ribosomal subunit (LSU) > LSU proteome
